Organism: Aegilops tauschii
Source: MapMan bin assignment (PLAZA 5.0)

Genes assigned to this bin (1):
- AET7Gv20336800

MapMan bin: Carbohydrate metabolism > starch metabolism > degradation > hydrolysis and phosphorolysis > starch-debranching activities > pullulanase (PU1)
Identifier: 3.2.3.3.2.2
Parent bin: Carbohydrate metabolism > starch metabolism > degradation > hydrolysis and phosphorolysis > starch-debranching activities
